D-ribose degradation in Weissella bombi

Class: Carbohydrate metabolism. Proteins placed by automatic annotation (unreviewed entries).

Sub-pathway: D-ribose 5-phosphate from beta-D-ribopyranose
Step 2 of 2: ribokinase (EC 2.7.1.15). Genes: rbsK (GA0061074_10941, A0A1C4B8S4)
  D-ribose + ATP = D-ribose 5-phosphate + ADP + H(+) [RHEA:13697]
